MapMan bin: Lipid metabolism > lipid trafficking > endoplasmic reticulum-plastid lipid transfer > TGD lipid importer complex > ATPase component TGD3
Species: Carpinus fangiana
Database: MapMan bin assignment (PLAZA 5.0)
Identifier: 5.8.2.2.3
Parent bin: Lipid metabolism > lipid trafficking > endoplasmic reticulum-plastid lipid transfer > TGD lipid importer complex

Genes assigned to this bin (1):
- Cfa006274
